Nitrogen metabolism - Aerococcus mictus
KEGG pathway amit00910
Organism: Aerococcus mictus (Prokaryotes > Bacteria > Bacilli > Aerococcus)
Projected from a reference pathway through KEGG orthologs, so not all of it need apply to this organism.
Only part of this genome's gene assignments is listed here.
Class: Metabolism > Energy metabolism

The biological process of the nitrogen cycle is a complex interplay among different microorganisms catalyzing different reactions, where nitrogen is found in various oxidation states ranging from +5 in nitrate to -3 in ammonia. The core nitrogen cycle involves four reduction pathways and two oxidation pathways. Nitrogen fixation is the process of reducing atmospheric molecular nitrogen to ammonia, a biologically useful reduced form incorporated into amino acids and other vital compounds. The ability of fixing atmospheric nitrogen by the nitrogenase enzyme complex is present in restricted prokaryotes (diazotrophs). The other reduction pathways are assimilatory nitrate reduction and dissimilatory nitrate reduction both for conversion to ammonia, and denitrification. Denitrification is a respiration in which nitrate or nitrite is reduced as a terminal electron acceptor under low oxygen or anoxic conditions, producing gaseous nitrogen compounds (N2, NO and N2O) to the atmosphere. The two oxidation pathways are nitrification and anaerobic ammonium oxidation (anammox). Nitrification is the oxidation of ammonia (NH3) with oxygen into nitrite followed by the oxidation of nitrite into nitrate. The first step is performed by ammonia-oxidizing microorganisms (e.g., Nitrosomonas and Nitrosococcus) and the second step by nitrite-oxidizing microorganisms (e.g., Nitrobacter). Anammox is a biochemical process of oxidizing ammonium (NH4+) into dinitrogen gas (N2) using nitrite as an electron acceptor. It occurs in the anammoxosome, a membrane bound compartment inside the cytoplasm, of anammox bacteria (e.g., Planctomycetes).

## Reactions
* Carbamoyl phosphate => Carbamate. ATP + Carbamate <=> ADP + Carbamoyl phosphate (R01395, EC 2.7.2.2). Catalysed by carbamate kinase: arcC (DBT49_0001460).
* Ammonia => L-Glutamine. ATP + L-Glutamate + Ammonia <=> ADP + Orthophosphate + L-Glutamine (R00253, EC 6.3.1.2). Catalysed by glutamine synthetase: glnA (DBT49_0002125).
* L-Glutamate <=> Ammonia. L-Glutamate + NADP+ + H2O <=> 2-Oxoglutarate + Ammonia + NADPH + H+ (R00248, EC 1.4.1.4). Catalysed by glutamate dehydrogenase (NADP+): gdhA (DBT49_0005355).
